Organism: Homo sapiens
Category: Metabolite Pathway / Metabolic

Reactions among these elements:
1. Malonyl-CoA => Acetyl-CoA + Carbon dioxide; enzyme: Malonyl-CoA decarboxylase, mitochondrial (MLYCD)
2. Acetyl-CoA + L-Carnitine <=> L-Acetylcarnitine + Coenzyme A; enzyme: Carnitine O-acetyltransferase (CRAT)
3. L-Acetylcarnitine + L-Carnitine => Acetyl-CoA + Coenzyme A; enzyme: Carnitine O-acetyltransferase (CRAT)
4. Acetyl-CoA => Malonyl-CoA; enzyme: Acetyl-CoA carboxylase 1 (ACACA)

Proteins:
Carnitine O-palmitoyltransferase 1, liver isoform (CPT1A, P50416); Long-chain fatty acid transport protein 1 (SLC27A1, Q6PCB7); Mitochondrial carnitine/acylcarnitine carrier protein (SLC25A20, O43772); Long-chain-fatty-acid--CoA ligase 1 (ACSL1, P33121); Acetyl-CoA carboxylase 1 (ACACA, Q13085); Malonyl-CoA decarboxylase, mitochondrial (MLYCD, O95822); Carnitine O-palmitoyltransferase 2, mitochondrial (CPT2, P23786); Carnitine O-acetyltransferase (CRAT, P43155); Transporter

Genes in the diagram:
SLC22A5

Compounds and other labels in the diagram:
Acetyl-CoA; Adenosine monophosphate; Adenosine triphosphate; Biotin; Carbon dioxide; Coenzyme A; Fatty Acids; L-Acetylcarnitine; L-Carnitine; Magnesium; Malonyl-CoA; Manganese; Pyrophosphate

Summary:
(3E)-hex-3-enedioylcarnitine is an acylcarnitine. The general role of acylcarnitines is to transport acyl-groups, organic acids and fatty acids, from the cytoplasm into the mitochondria so that they can be broken down to produce energy. As part of this process, (3E)-hex-3-enedioic acid is first transported into the cell via the long-chain fatty acid transport protein 1 (FATP1). Once inside the cell it undergoes a reaction to form an acyl-CoA derivative called (3E)-hex-3-enedioyl-CoA. This reaction is facilitated by the long-chain fatty-acid CoA ligase 1 protein, which adds a CoA moiety to appropriate acyl groups. Many acyl-CoA groups will then further react with other zwitterionic compounds such as carnitine (to form acylcarnitines) and amino acids (to form acyl amides). The carnitine needed to form acylcarnitines inside the cell is transported into the cell by the organic cation/carnitine transporter 2. In forming an acylcarnitine derivative, (3E)-hex-3-enedioyl-CoA reacts with L-carnitine to form (3E)-hex-3-enedioylcarnitine. This reaction is catalyzed by carnitine O-palmitoyltransferase. This enzyme resides in the mitochondrial outer membrane. While this reaction takes place, the (3E)-hex-3-enedioylcarnitine is moved into the mitochondrial intermembrane space. Following the reaction, the newly synthesized acylcarnitine is transported into the mitochondrial matrix by a mitochondrial carnitine/acylcarnitine carrier protein found in the mitochondrial inner membrane. Once in the matrix, (3E)-hex-3-enedioylcarnitine can react with the carnitine O-palmitoyltransferase 2 enzyme found in the mitochondrial inner membrane to once again form (3E)-hex-3-enedioyl-CoA and L-carnitine. (3E)-hex-3-enedioyl-CoA then enters into the mitochondrial beta-oxidation pathway to form aceytl-CoA. Acetyl-CoA can go on to enter the TCA cycle, or it can react with L-carnitine to form L-acetylcarnitine in a reaction catalyzed by Carnitine O-acetyltransferase. This reaction can occur in both directions, and L-acetylcarnitine and CoA can react to form acetyl-CoA and L-carnitine in certain circumstances. Finally, acetyl-CoA in the cytosol can be catalyzed by acetyl-CoA carboxylase 1 to form malonyl-CoA, which inhibits the action of carnitine O-palmitoyltransferase 1, thereby preventing (3E)-hex-3-enedioylcarnitine from forming and thereby preventing it from being transported into the mitochondria.

References:
PMID 1607358, PMID 8584017, PMID 14702039, PMID 12189492, PMID 7892212

Pathway: Acylcarnitine (3E)-hex-3-enedioylcarnitine (SMP0123342, PW124798)